AGORA2 Lactobacillus kalixensis DSM 16043: Alanine and aspartate metabolism
Organism: Lactobacillus kalixensis DSM 16043
5 reactions and 6 genes.
Reactions are grouped by the subsystem they have in other AGORA2 strains.

1. Alanine Racemase, EC 5.1.1.1
   L-alanine <-> D-alanine  (cytoplasm)
   Genes: FC46_RS04935
   Rhea 20252; KEGG R00401; MetaNetX MNXR95693

2. D-alanine--D-alanine ligase (EC 6.3.2.4)
   2 D-alanine + ATP -> ADP + D-Alanyl-D-alanine + proton + hydrogenphosphate  (cytoplasm)
   MetaNetX MNXR614

3. Asparagine Synthase (Glutamine-Hydrolysing), EC 6.3.5.4
   L-aspartate + ATP + L-glutamine + Water -> AMP + L-asparagine + L-glutamate + proton + Diphosphate  (cytoplasm)
   Genes: FC46_RS05525
   Rhea 12231; KEGG R00578; MetaNetX MNXR96059

4. Aspartate Transaminase, EC 2.6.1.1
   2-Oxoglutarate + L-aspartate <-> L-glutamate + Oxaloacetate  (cytoplasm)
   Genes: FC46_RS01270 or FC46_RS08025 or FC46_RS03695
   Rhea 21827; KEGG R00355; MetaNetX MNXR96079

5. asparagine synthetase, EC 6.3.1.1
   L-aspartate + ATP + Ammonium -> AMP + L-asparagine + proton + Diphosphate  (cytoplasm)
   Genes: FC46_RS08325
   MetaNetX MNXR81756